Pyridoxal 5'-phosphate biosynthesis in Nocardia puris

Class: Cofactor biosynthesis. Proteins placed by automatic annotation (unreviewed entries).

Member: pyridoxal 5'-phosphate synthase (glutamine hydrolyzing) (EC 4.3.3.6). Genes: pdxS (DFR74_101338, A0A366E205)
  aldehydo-D-ribose 5-phosphate + D-glyceraldehyde 3-phosphate + L-glutamine = pyridoxal 5'-phosphate + L-glutamate + phosphate + 3 H2O + H(+) [RHEA:31507]
Member: pyridoxal 5'-phosphate synthase (glutamine hydrolyzing) (EC 4.3.3.6); glutaminase (EC 3.5.1.2). Genes: pdxT (DFR74_101332, A0A366E1S7)
  aldehydo-D-ribose 5-phosphate + D-glyceraldehyde 3-phosphate + L-glutamine = pyridoxal 5'-phosphate + L-glutamate + phosphate + 3 H2O + H(+) [RHEA:31507]
  L-glutamine + H2O = L-glutamate + NH4(+) [RHEA:15889]
